# Solute transport > carrier-mediated transport > APC superfamily

Organism: Magnolia biondii
Source: MapMan bin assignment (PLAZA 5.0)

Solute transport > carrier-mediated transport > APC superfamily > SulP family (16):
MBI01_g16631_MAGBIO, MBI01_g19674_MAGBIO, MBI01_g34904_MAGBIO, MBI02_g20367_MAGBIO, MBI02_g30881_MAGBIO, MBI04_g10455_MAGBIO, MBI04_g18153_MAGBIO, MBI04_g21514_MAGBIO, MBI04_g43366_MAGBIO, MBI04_g43367_MAGBIO, MBI05_g00781_MAGBIO, MBI05_g15484_MAGBIO, MBI12_g44965_MAGBIO, MBI14_g04037_MAGBIO, MBI14_g06892_MAGBIO, MBI14_g30583_MAGBIO

Solute transport > carrier-mediated transport > APC superfamily > metal cation transporter (NRAMP) (4):
- MBI05_g22091_MAGBIO
- MBI06_g35529_MAGBIO
- MBI08_g41215_MAGBIO
- MBI16_g14439_MAGBIO

Solute transport > carrier-mediated transport > APC superfamily > potassium cation transporter (HAK/KUP/KT) (16):
MBI19_g13574_MAGBIO, MBI15_g35000_MAGBIO, MBI11_g13782_MAGBIO, MBI02_g00519_MAGBIO, MBI07_g03833_MAGBIO, MBI15_g35109_MAGBIO, MBI14_g37923_MAGBIO, MBI18_g11459_MAGBIO, MBI07_g07560_MAGBIO, MBI02_g08721_MAGBIO, MBI18_g31664_MAGBIO, MBI19_g24001_MAGBIO, MBI19_g23983_MAGBIO, MBI19_g23980_MAGBIO, MBI13_g17880_MAGBIO, MBI13_g24906_MAGBIO

Solute transport > carrier-mediated transport > APC superfamily > NCS-1 family (4):
MBI18_g39457_MAGBIO, MBI18_g19054_MAGBIO, MBI18_g39612_MAGBIO, MBI18_g31623_MAGBIO

Solute transport > carrier-mediated transport > APC superfamily > NCS-2 family (9):
- MBI17_g23524_MAGBIO
- MBI11_g29153_MAGBIO
- MBI14_g37947_MAGBIO
- MBI06_g13025_MAGBIO
- MBI16_g19909_MAGBIO
- MBI16_g27572_MAGBIO
- MBI16_g26186_MAGBIO
- MBI15_g31436_MAGBIO
- MBI11_g27345_MAGBIO

Solute transport > carrier-mediated transport > APC superfamily > AAAP family (48):
MBI01_g09377_MAGBIO, MBI01_g10127_MAGBIO, MBI01_g32537_MAGBIO, MBI02_g08828_MAGBIO, MBI02_g08829_MAGBIO, MBI02_g15389_MAGBIO, MBI02_g15390_MAGBIO, MBI03_g27820_MAGBIO, MBI03_g28476_MAGBIO, MBI05_g14239_MAGBIO, MBI05_g27808_MAGBIO, MBI05_g29686_MAGBIO, MBI05_g33295_MAGBIO, MBI05_g36622_MAGBIO, MBI06_g02294_MAGBIO, MBI06_g06676_MAGBIO, MBI06_g35204_MAGBIO, MBI06_g38944_MAGBIO, MBI06_g38947_MAGBIO, MBI06_g39339_MAGBIO, MBI07_g24339_MAGBIO, MBI08_g17123_MAGBIO, MBI08_g42279_MAGBIO, MBI09_g06375_MAGBIO, MBI09_g06863_MAGBIO,
MBI09_g28700_MAGBIO, MBI11_g21377_MAGBIO, MBI11_g21378_MAGBIO, MBI13_g24528_MAGBIO, MBI14_g08225_MAGBIO, MBI14_g09422_MAGBIO, MBI14_g30708_MAGBIO, MBI14_g46488_MAGBIO, MBI15_g20028_MAGBIO, MBI15_g20029_MAGBIO, MBI15_g28965_MAGBIO, MBI15_g37112_MAGBIO, MBI15_g37114_MAGBIO, MBI15_g37536_MAGBIO, MBI16_g05036_MAGBIO, MBI16_g18330_MAGBIO, MBI16_g19896_MAGBIO, MBI17_g12508_MAGBIO, MBI18_g37157_MAGBIO, MBI18_g44773_MAGBIO, MBI19_g42928_MAGBIO, MBI19_g42929_MAGBIO, MBI19_g44769_MAGBIO

Solute transport > carrier-mediated transport > APC superfamily > APC family (15):
MBI07_g43267_MAGBIO, MBI11_g10546_MAGBIO, MBI02_g47363_MAGBIO, MBI01_g47227_MAGBIO, MBI01_g20507_MAGBIO, MBI04_g36326_MAGBIO, MBI04_g13860_MAGBIO, MBI05_g33899_MAGBIO, MBI17_g21851_MAGBIO, MBI02_g05767_MAGBIO, MBI07_g44790_MAGBIO, MBI07_g43271_MAGBIO, MBI03_g28479_MAGBIO, MBI16_g14294_MAGBIO, MBI06_g35205_MAGBIO

Solute transport > carrier-mediated transport > APC superfamily > borate transporter (BOR) (6):
MBI04_g29846_MAGBIO, MBI19_g32699_MAGBIO, MBI01_g34142_MAGBIO, MBI04_g00942_MAGBIO, MBI18_g09660_MAGBIO, MBI16_g30836_MAGBIO

Solute transport > carrier-mediated transport > APC superfamily > aromatic amino acid transporter (HAAAP) (1):
- MBI19_g24067_MAGBIO

Solute transport > carrier-mediated transport > APC superfamily > cation:chloride co-transporter (CCC) (3):
- MBI18_g11285_MAGBIO
- MBI18_g34277_MAGBIO
- MBI18_g44698_MAGBIO

Identifier: 24.2.3
Parent bin: Solute transport > carrier-mediated transport
Child terms with annotated genes: Solute transport > carrier-mediated transport > APC superfamily > SulP family (16); Solute transport > carrier-mediated transport > APC superfamily > metal cation transporter (NRAMP) (4); Solute transport > carrier-mediated transport > APC superfamily > potassium cation transporter (HAK/KUP/KT) (16); Solute transport > carrier-mediated transport > APC superfamily > NCS-1 family (4); Solute transport > carrier-mediated transport > APC superfamily > NCS-2 family (9); Solute transport > carrier-mediated transport > APC superfamily > AAAP family (48); Solute transport > carrier-mediated transport > APC superfamily > APC family (15); Solute transport > carrier-mediated transport > APC superfamily > borate transporter (BOR) (6); Solute transport > carrier-mediated transport > APC superfamily > aromatic amino acid transporter (HAAAP) (1); Solute transport > carrier-mediated transport > APC superfamily > cation:chloride co-transporter (CCC) (3)
